Organism: Cannabis sativa subsp. indica

Inferred computationally, by protein orthology, from the curated rice pathway; names of forms and residue numbers follow that pathway's proteins.

Steps:

(1) glutamate synthesis (NADH dependent) plastidic
NADH + H+ + L-Gln + 2OG → NAD+ + 2 L-Glu
Location: plastid stroma
Catalysed by: PK06425.1, glutamate synthase (NADH) activity (EC 1.4.1.14)
Where:
  L-Gln = L-glutamine zwitterion
  2OG = 2-oxoglutarate(2-)
  L-Glu = L-glutamate(1-)
Follows, from another pathway: Formation of L-Gln from L-Glu in cytosol

Genes (1): PK06425.1

Name of the pathway: Glutamate biosynthesis IV
Plant Reactome R-CSK-1119535; GO: L-glutamate biosynthetic process (GO:0097054)

Parent pathway: Amino acid biosynthesis